Aromatic Compounds Degradation, B Ketoadipate pathway in Streptomyces albus subsp albus NRRL F 4971
Subsystem of EMBL GEMs Streptomyces albus subsp albus NRRL F 4971, a genome-scale metabolic model of Streptomyces albus subsp albus NRRL F 4971. It holds 8 reactions and 9 genes.
The model file names no subsystems; reactions are grouped by the subsystem or pathway that their identifiers have in BiGG, VMH, KEGG or MetaCyc, so a group may be only a fragment of its pathway.

1. 4 hydroxybenzoate NADPHoxygen oxidoreductase  3 hydroxylating, EC 1.14.13.33
   4-Hydroxybenzoate + H+ + NADPH + O2 => H2O + NADP+ + 3,4-Dihydroxybenzoate  (cytosol)
   Genes: WP_030544237.1

2. Protocatechuate 3 4 dioxygenase, EC 1.13.11.3
   O2 + 3,4-Dihydroxybenzoate => 2 H+ + Cis,cis-Butadiene-1,2,4-tricarboxylate  (cytosol)
   Genes: WP_030544240.1 and WP_078843421.1

3. MUCCY kt, EC 5.5.1.2
   H+ + Cis,cis-Butadiene-1,2,4-tricarboxylate => 4-Carboxymuconolactone  (cytosol)
   Genes: WP_078843420.1

4. 4CMLCL kt, EC 4.1.1.44
   H+ + 4-Carboxymuconolactone => CO2 + 5-Oxo-4,5-dihydrofuran-2-acetate  (cytosol)

5. 3-oxoadipate enol-lactone hydrolase, EC 3.1.1.24
   H2O + 5-Oxo-4,5-dihydrofuran-2-acetate => H+ + 3-Oxoadipate  (cytosol)
   Genes: WP_030547199.1 or WP_030547477.1

6. 3-oxoadipate CoA-transferase, EC 2.8.3.6
   Succinyl-CoA + 3-Oxoadipate => 3-Oxoadipyl-CoA + Succinate  (cytosol)

7. VanillinNAD oxidoreductase, EC 1.2.1.67
   H2O + NAD+ + Vanillin => 2 H+ + NADH + Vanillate  (cytosol)
   Genes: WP_030547784.1

8. Vanillateoxygen oxidoreductase  demethylating, EC 1.14.13.82
   H+ + NADH + O2 + Vanillate => Formaldehyde + H2O + NAD+ + 3,4-Dihydroxybenzoate  (cytosol)
   Genes: WP_030543159.1 and WP_037678979.1